Organism: Streptomyces rubellomurinus. Proteins placed by automatic annotation (unreviewed entries).

Sub-pathway: isopentenyl diphosphate from 1-deoxy-D-xylulose 5-phosphate
Step 1 of 6: 1-deoxy-D-xylulose-5-phosphate reductoisomerase (EC 1.1.1.267). Genes: dxrB (Q0ZQ38), dxr (VM95_30685, A0A0F2T6K0), dxr (VM95_23245, A0A0F2TE98)
  2-C-methyl-D-erythritol 4-phosphate + NADP(+) = 1-deoxy-D-xylulose 5-phosphate + NADPH + H(+) [RHEA:13717]
Step 2 of 6: 2-C-methyl-D-erythritol 4-phosphate cytidylyltransferase (EC 2.7.7.60). Genes: ispD (VM95_16345, A0A0F2TDL9)
  2-C-methyl-D-erythritol 4-phosphate + CTP + H(+) = 4-CDP-2-C-methyl-D-erythritol + diphosphate [RHEA:13429]
Step 3 of 6: 4-(cytidine 5'-diphospho)-2-C-methyl-D-erythritol kinase (EC 2.7.1.148). Genes: ispE (VM95_14335, A0A0F2TEM5)
  4-CDP-2-C-methyl-D-erythritol + ATP = 4-CDP-2-C-methyl-D-erythritol 2-phosphate + ADP + H(+) [RHEA:18437]
Step 4 of 6: 2-C-methyl-D-erythritol 2,4-cyclodiphosphate synthase (EC 4.6.1.12). Genes: ispF (VM95_16350, A0A0F2TDQ4)
  4-CDP-2-C-methyl-D-erythritol 2-phosphate = 2-C-methyl-D-erythritol 2,4-cyclic diphosphate + CMP [RHEA:23864]
Step 5 of 6: (E)-4-hydroxy-3-methylbut-2-enyl-diphosphate synthase (flavodoxin) (EC 1.17.7.3). Genes: ispG (VM95_30675, A0A0F2TAV3)
  (2E)-4-hydroxy-3-methylbut-2-enyl diphosphate + oxidized [flavodoxin] + H2O + 2 H(+) = 2-C-methyl-D-erythritol 2,4-cyclic diphosphate + reduced [flavodoxin] [RHEA:43604]
Step 6 of 6: 4-hydroxy-3-methylbut-2-enyl diphosphate reductase (EC 1.17.7.4). Genes: ispH (VM95_17265, A0A0F2TH63)
  dimethylallyl diphosphate + 2 oxidized [2Fe-2S]-[ferredoxin] + H2O = (2E)-4-hydroxy-3-methylbut-2-enyl diphosphate + 2 reduced [2Fe-2S]-[ferredoxin] + 2 H(+) [RHEA:24825]
  isopentenyl diphosphate + 2 oxidized [2Fe-2S]-[ferredoxin] + H2O = (2E)-4-hydroxy-3-methylbut-2-enyl diphosphate + 2 reduced [2Fe-2S]-[ferredoxin] + 2 H(+) [RHEA:24488]

Pathway: isopentenyl diphosphate biosynthesis via DXP pathway (isoprenoid biosynthesis) in Streptomyces rubellomurinus.
